Organism: Quercus lobata
Source: MapMan bin assignment (PLAZA 5.0)

Genes assigned to this bin (3):
- LOC115955775 (uncharacterized LOC115955775)
- LOC115957354 (uncharacterized LOC115957354)
- LOC115989395 (uncharacterized LOC115989395)

MapMan bin: Protein homeostasis > autophagy > phagophore expansion > ATG8-binding cargo receptor activities > cargo receptor protein (ATI3)
Identifier: 19.3.3.1.3
Parent bin: Protein homeostasis > autophagy > phagophore expansion > ATG8-binding cargo receptor activities
